Fructose metabolism

Organism: Danio rerio
Source: Reactome R-DRE-5652084; GO: fructose metabolic process (GO:0006000)

Inferred computationally, by protein orthology, from the curated human pathway; names of forms and residue numbers follow that pathway's proteins.

References, PMID: 13093749, 24666553, 26199742, 8213607, 23493538, 23493540, 25639270, 14401391, 5823111, 18220710

Parent pathway: Carbohydrate metabolism
Contains the pathways:
- Fructose biosynthesis
- Fructose catabolism

Genes (sub-pathways included) (5): akr1b1.2, aldob, glyctk, sord, tkfc